Organism: Methanohalophilus portucalensis FDF-1. Proteins placed by automatic annotation (unreviewed entries).

Member: [dimethylamine--corrinoid protein] Co-methyltransferase (EC 2.1.1.249). Genes: SAMN06264941_1235 (A0A1L9C3C4), SAMN06264941_0552 (A0A1L9C669)
  Co(I)-[dimethylamine-specific corrinoid protein] + dimethylamine + H(+) = methyl-Co(III)-[dimethylamine-specific corrinoid protein] + methylamine [RHEA:41175]

Pathway: methanogenesis from dimethylamine (one-carbon metabolism) in Methanohalophilus portucalensis FDF-1.
